Solute transport > carrier-mediated transport > nucleoside transporter (ENT)
Lactuca sativa, MapMan bin assignment (PLAZA 5.0)

Identifier: 24.2.16
Parent bin: Solute transport > carrier-mediated transport

Genes assigned to this bin (8):
Lsat_1_v5_gn_5_96981 Lsat_1_v5_gn_4_58560 Lsat_1_v5_gn_4_90461 Lsat_1_v5_gn_7_45960 Lsat_1_v5_gn_4_68841 Lsat_1_v5_gn_5_131941 Lsat_1_v5_gn_8_157640 Lsat_1_v5_gn_4_58600
